Pathway: Lipopolysaccharide biosynthesis - Euzebyella marina
KEGG pathway emar00540
Organism: Euzebyella marina (Prokaryotes > Bacteria > Bacteroidota > Euzebyella)
The steps and any description are KEGG's general ones. This genome's genes are matched to them by orthology.
Class: Metabolism > Glycan biosynthesis and metabolism

Lipopolysaccharide (LPS) is the major component of the outer membrane of Gram-negative bacteria consisting of three domains: a hydrophobic anchor called lipid A, a non-repeating core oligosaccharide (OS) and a repetitive glycan polymer called O-antigen or O-polysaccharide (O-PS). The enzymes for the biosynthesis of lipid A are well conserved among Gram-negative bacterial species. The core OS connecting lipid A with O-antigen is divided into inner and outer parts. Five core types, K-12 and R1-R4, are identified in Escherichia coli, with the common inner part composed of Kdo (ketodeoxyoctulosonic acid) and Hep (heptose) residues and the outer part made of various sugar residues. O-antigen is the most variable part used for serotyping of pathogenic Escherichia coli, where about 170 types are known. All three domains are involved in toxicity, pathogenicity, antimicrobial resistance and other activities.

KDO2-lipid A biosynthesis, Raetz pathway, LpxL-LpxM type (module M00060, partly present)
(1) UDP-N-acetyl-alpha-D-glucosamine => UDP-3-O-(3-hydroxytetradecanoyl)-N-acetylglucosamine. (3R)-3-Hydroxytetradecanoyl-[acyl-carrier protein] + UDP-N-acetyl-alpha-D-glucosamine <=> Acyl-carrier protein + UDP-3-O-(3-hydroxytetradecanoyl)-N-acetylglucosamine (R04567, EC 2.3.1.129). Catalysed by UDP-N-acetylglucosamine acyltransferase: D1013_11850.
(2) UDP-3-O-(3-hydroxytetradecanoyl)-N-acetylglucosamine => UDP-3-O-(3-hydroxytetradecanoyl)-D-glucosamine. UDP-3-O-(3-hydroxytetradecanoyl)-N-acetylglucosamine + H2O <=> UDP-3-O-(3-hydroxytetradecanoyl)-D-glucosamine + Acetate (R04587, EC 3.5.1.108). Catalysed by UDP-3-O-[3-hydroxymyristoyl] N-acetylglucosamine deacetylase / 3-hydroxyacyl-[acyl-carrier-protein] dehydratase: D1013_11845.
(3) UDP-3-O-(3-hydroxytetradecanoyl)-D-glucosamine => UDP-2,3-bis(3-hydroxytetradecanoyl)glucosamine. UDP-3-O-(3-hydroxytetradecanoyl)-D-glucosamine + (3R)-3-Hydroxytetradecanoyl-[acyl-carrier protein] <=> UDP-2,3-bis(3-hydroxytetradecanoyl)glucosamine + Acyl-carrier protein (R04550, EC 2.3.1.191). Catalysed by UDP-3-O-[3-hydroxymyristoyl] glucosamine N-acyltransferase: lpxD (D1013_11840), D1013_11860.
(4) UDP-2,3-bis(3-hydroxytetradecanoyl)glucosamine => Lipid X. UDP-2,3-bis(3-hydroxytetradecanoyl)glucosamine + H2O <=> UMP + Lipid X (R04549, EC 3.6.1.54). Catalysed by UDP-2,3-diacylglucosamine hydrolase: D1013_00355.
(5) UDP-2,3-bis(3-hydroxytetradecanoyl)glucosamine + Lipid X => Lipid A disaccharide. UDP-2,3-bis(3-hydroxytetradecanoyl)glucosamine + Lipid X <=> UDP + Lipid A disaccharide (R04606, EC 2.4.1.182). Catalysed by lipid-A-disaccharide synthase: D1013_18025.
(6) Lipid A disaccharide => 2,3,2'3'-Tetrakis(3-hydroxytetradecanoyl)-D-glucosaminyl-1,6-beta-D-glucosamine 1,4'-bisphosphate. ATP + Lipid A disaccharide <=> ADP + 2,3,2'3'-Tetrakis(3-hydroxytetradecanoyl)-D-glucosaminyl-1,6-beta-D-glucosamine 1,4'-bisphosphate (R04657, EC 2.7.1.130). Catalysed by tetraacyldisaccharide 4'-kinase: lpxK (D1013_06130).
(7) 2,3,2'3'-Tetrakis(3-hydroxytetradecanoyl)-D-glucosaminyl-1,6-beta-D-glucosamine 1,4'-bisphosphate => 3-Deoxy-D-manno-octulosonyl-lipid IV(A). 2,3,2'3'-Tetrakis(3-hydroxytetradecanoyl)-D-glucosaminyl-1,6-beta-D-glucosamine 1,4'-bisphosphate + CMP-3-deoxy-D-manno-octulosonate <=> 3-Deoxy-D-manno-octulosonyl-lipid IV(A) + CMP (R04658, EC 2.4.99.12). Catalysed by 3-deoxy-D-manno-octulosonic-acid transferase: D1013_03615.
(8) 3-Deoxy-D-manno-octulosonyl-lipid IV(A) => KDO2-lipid IVA. 3-Deoxy-D-manno-octulosonyl-lipid IV(A) + CMP-3-deoxy-D-manno-octulosonate <=> KDO2-lipid IVA + CMP (R05074, EC 2.4.99.13). Catalysed by 3-deoxy-D-manno-octulosonic-acid transferase: D1013_03615.
(9) KDO2-lipid IVA => Lauroyl-KDO2-lipid IV(A). Dodecanoyl-[acyl-carrier protein] + KDO2-lipid IVA <=> Lauroyl-KDO2-lipid IV(A) + Acyl-carrier protein (R05146, EC 2.3.1.241). Catalysed by Kdo2-lipid IVA lauroyltransferase/acyltransferase: D1013_12620.
(10) Lauroyl-KDO2-lipid IV(A) => KDO2-lipid A. Reaction R05075. No gene is listed for this step.

Further reactions
- D-Arabinose 5-phosphate => 3-Deoxy-D-manno-octulosonate 8-phosphate. 3-Deoxy-D-manno-octulosonate 8-phosphate + Orthophosphate <=> Phosphoenolpyruvate + D-Arabinose 5-phosphate + H2O (R03254, EC 2.5.1.55). Catalysed by 2-dehydro-3-deoxyphosphooctonate aldolase (KDO 8-P synthase): D1013_16595.
- 3-Deoxy-D-manno-octulosonate 8-phosphate => 3-Deoxy-D-manno-octulosonate. 3-Deoxy-D-manno-octulosonate 8-phosphate + H2O <=> 3-Deoxy-D-manno-octulosonate + Orthophosphate (R03350, EC 3.1.3.45). Catalysed by 3-deoxy-D-manno-octulosonate 8-phosphate phosphatase (KDO 8-P phosphatase): D1013_13500.
- 3-Deoxy-D-manno-octulosonate => CMP-3-deoxy-D-manno-octulosonate. CTP + 3-Deoxy-D-manno-octulosonate <=> Diphosphate + CMP-3-deoxy-D-manno-octulosonate (R03351, EC 2.7.7.38). Catalysed by 3-deoxy-manno-octulosonate cytidylyltransferase (CMP-KDO synthetase): kdsB (D1013_07240).
- Octadecanoyl-[acyl-carrier protein] + H. pylori KDO2-lipid IVA <=> Stearoyl-KDO2-lipid IVA + Acyl-carrier protein (R12193, EC 2.3.1.-). Catalysed by Kdo2-lipid IVA lauroyltransferase/acyltransferase: D1013_12620.
- D-Arabinose 5-phosphate <=> D-Ribulose 5-phosphate (R01530, EC 5.3.1.13). Catalysed by arabinose-5-phosphate isomerase: D1013_15390.
- 3-Deoxy-D-manno-octulosonyl-lipid IV(A) + CMP-3-deoxy-D-manno-octulosonate <=> Di[3-deoxy-D-manno-octulosonyl]-lipid IV(A) + CMP (R06285, EC 2.4.99.13). Catalysed by 3-deoxy-D-manno-octulosonic-acid transferase: D1013_03615.
